A KEGG organism pathway
Organism: Pseudomonas triclosanedens (Prokaryotes > Bacteria > other Gammaproteobacteria > Pseudomonas)
Projected from a reference pathway through KEGG orthologs, so not all of it need apply to this organism.
Only part of this genome's gene assignments is listed here.

## Genes
  OU419_26925: dihydrofolate reductase [K00287; EC 1.5.1.3]
  metH (OU419_12245): methionine synthase [K00548; EC 2.1.1.13]
  OU419_01930: thymidylate synthase [K00560; EC 2.1.1.45]
  OU419_04710: serine hydroxymethyltransferase [K00600; EC 2.1.2.1]
  OU419_06885: serine hydroxymethyltransferase [K00600; EC 2.1.2.1]
  OU419_28145: serine hydroxymethyltransferase [K00600; EC 2.1.2.1]
  OU419_01825: 5-formyltetrahydrofolate cyclo-ligase [K01934; EC 6.3.3.2]

The pathway described above: Folate transport and metabolism - Pseudomonas triclosanedens
KEGG pathway ptrl04981
Class: Organismal Systems > Digestive system
